A KEGG organism pathway
Organism: Kangiella geojedonensis (Prokaryotes > Bacteria > other Gammaproteobacteria > Kangiella)
Projected from a reference pathway through KEGG orthologs, so not all of it need apply to this organism.

## Reaction sequence 1
1) IMP => Xanthosine 5'-phosphate. IMP + NAD+ + H2O <=> Xanthosine 5'-phosphate + NADH + H+ (R01130, EC 1.1.1.205). Catalysed by IMP dehydrogenase: TQ33_1518.
2) Xanthosine 5'-phosphate => GMP. ATP + Xanthosine 5'-phosphate + Ammonia <=> AMP + Diphosphate + GMP (R01230, EC 6.3.5.2). Catalysed by GMP synthase (glutamine-hydrolysing): TQ33_1517. Alternatively: ATP + Xanthosine 5'-phosphate + L-Glutamine + H2O <=> AMP + Diphosphate + GMP + L-Glutamate (R01231, EC 6.3.5.2). Catalysed by GMP synthase (glutamine-hydrolysing): TQ33_1517.
3) GMP <=> GDP. ATP + GMP <=> ADP + GDP (R00332, EC 2.7.4.8). Catalysed by guanylate kinase: TQ33_0161.
4) GDP <=> GTP. ATP + GDP <=> ADP + GTP (R00330, EC 2.7.4.6). Catalysed by nucleoside-diphosphate kinase: TQ33_1528.

## Reaction sequence 2
1) IMP => N6-(1,2-Dicarboxyethyl)-AMP. GTP + IMP + L-Aspartate <=> GDP + Orthophosphate + N6-(1,2-Dicarboxyethyl)-AMP (R01135, EC 6.3.4.4). Catalysed by adenylosuccinate synthase: TQ33_1845.
2) N6-(1,2-Dicarboxyethyl)-AMP => AMP. N6-(1,2-Dicarboxyethyl)-AMP <=> Fumarate + AMP (R01083, EC 4.3.2.2). Catalysed by adenylosuccinate lyase: TQ33_1261.
3) AMP <=> ADP. ATP + AMP <=> 2 ADP (R00127, EC 2.7.4.3). Catalysed by adenylate kinase: TQ33_1269.
4) ADP <=> ATP. ATP + NDP <=> ADP + Nucleoside triphosphate (R00331, EC 2.7.4.6). Catalysed by nucleoside-diphosphate kinase: TQ33_1528.

## Reaction sequence 3
1) ADP => dADP. dADP + Thioredoxin disulfide + H2O <=> Thioredoxin + ADP (R02017, EC 1.17.4.1). Catalysed by ribonucleoside-diphosphate reductase alpha chain: TQ33_0704; ribonucleoside-diphosphate reductase beta chain: TQ33_0703.
2) dADP <=> dATP. ATP + dADP <=> ADP + dATP (R01137, EC 2.7.4.6). Catalysed by nucleoside-diphosphate kinase: TQ33_1528.
3) New starting compound: GDP => dGDP. dGDP + Thioredoxin disulfide + H2O <=> GDP + Thioredoxin (R02019, EC 1.17.4.1). Catalysed by ribonucleoside-diphosphate reductase alpha chain: TQ33_0704; ribonucleoside-diphosphate reductase beta chain: TQ33_0703.
4) dGDP <=> dGTP. ATP + dGDP <=> ADP + dGTP (R01857, EC 2.7.4.6). Catalysed by nucleoside-diphosphate kinase: TQ33_1528.
5) New starting compound: CDP => dCDP. dCDP + Thioredoxin disulfide + H2O <=> Thioredoxin + CDP (R02024, EC 1.17.4.1). Catalysed by ribonucleoside-diphosphate reductase alpha chain: TQ33_0704; ribonucleoside-diphosphate reductase beta chain: TQ33_0703.
6) dCDP => dCTP. ATP + dCDP <=> ADP + dCTP (R02326, EC 2.7.4.6). Catalysed by nucleoside-diphosphate kinase: TQ33_1528.
7) New starting compound: UDP => dUDP. dUDP + Thioredoxin disulfide + H2O <=> Thioredoxin + UDP (R02018, EC 1.17.4.1). Catalysed by ribonucleoside-diphosphate reductase alpha chain: TQ33_0704; ribonucleoside-diphosphate reductase beta chain: TQ33_0703.
8) dUDP => dUTP. ATP + dUDP <=> ADP + dUTP (R02331, EC 2.7.4.6). Catalysed by nucleoside-diphosphate kinase: TQ33_1528.

## Reaction sequence 4 (genes listed for only part of it)
1) 5-Phospho-alpha-D-ribose 1-diphosphate + L-Glutamine => 5-Phosphoribosylamine. 5-Phosphoribosylamine + Diphosphate + L-Glutamate <=> L-Glutamine + 5-Phospho-alpha-D-ribose 1-diphosphate + H2O (R01072, EC 2.4.2.14). Catalysed by amidophosphoribosyltransferase: TQ33_0970.
2) 5-Phosphoribosylamine => 5'-Phosphoribosylglycinamide. ATP + 5-Phosphoribosylamine + Glycine <=> ADP + Orthophosphate + 5'-Phosphoribosylglycinamide (R04144, EC 6.3.4.13). Catalysed by phosphoribosylamine---glycine ligase: TQ33_2106.
3) 5'-Phosphoribosylglycinamide => 5'-Phosphoribosyl-N-formylglycinamide. 10-Formyltetrahydrofolate + 5'-Phosphoribosylglycinamide <=> Tetrahydrofolate + 5'-Phosphoribosyl-N-formylglycinamide (R04325, EC 2.1.2.2). Catalysed by phosphoribosylglycinamide formyltransferase 1: TQ33_1361. Alternatively: Formate + ATP + 5'-Phosphoribosylglycinamide <=> ADP + Orthophosphate + 5'-Phosphoribosyl-N-formylglycinamide (R06974, EC 6.3.1.21). Catalysed by phosphoribosylglycinamide formyltransferase 2: TQ33_1070.
4) 5'-Phosphoribosyl-N-formylglycinamide => 2-(Formamido)-N1-(5'-phosphoribosyl)acetamidine. ATP + 5'-Phosphoribosyl-N-formylglycinamide + L-Glutamine + H2O <=> ADP + Orthophosphate + 2-(Formamido)-N1-(5'-phosphoribosyl)acetamidine + L-Glutamate (R04463, EC 6.3.5.3). Catalysed by phosphoribosylformylglycinamidine synthase: TQ33_0658.
5) 2-(Formamido)-N1-(5'-phosphoribosyl)acetamidine => Aminoimidazole ribotide. ATP + 2-(Formamido)-N1-(5'-phosphoribosyl)acetamidine <=> ADP + Orthophosphate + Aminoimidazole ribotide (R04208, EC 6.3.3.1). Catalysed by phosphoribosylformylglycinamidine cyclo-ligase: TQ33_1360.
6) Aminoimidazole ribotide => 5-Carboxyamino-1-(5-phospho-D-ribosyl)imidazole. ATP + Aminoimidazole ribotide + HCO3- <=> ADP + Orthophosphate + 5-Carboxyamino-1-(5-phospho-D-ribosyl)imidazole (R07404, EC 6.3.4.18). Catalysed by 5-(carboxyamino)imidazole ribonucleotide synthase: TQ33_0514.
7) 5-Carboxyamino-1-(5-phospho-D-ribosyl)imidazole <=> 1-(5-Phospho-D-ribosyl)-5-amino-4-imidazolecarboxylate. Reaction R07405. No gene is listed for this step.
8) 1-(5-Phospho-D-ribosyl)-5-amino-4-imidazolecarboxylate <=> 1-(5'-Phosphoribosyl)-5-amino-4-(N-succinocarboxamide)-imidazole. ATP + 1-(5-Phospho-D-ribosyl)-5-amino-4-imidazolecarboxylate + L-Aspartate <=> ADP + Orthophosphate + 1-(5'-Phosphoribosyl)-5-amino-4-(N-succinocarboxamide)-imidazole (R04591, EC 6.3.2.6). Catalysed by phosphoribosylaminoimidazole-succinocarboxamide synthase: TQ33_0390.
9) 1-(5'-Phosphoribosyl)-5-amino-4-(N-succinocarboxamide)-imidazole <=> 1-(5'-Phosphoribosyl)-5-amino-4-imidazolecarboxamide. 1-(5'-Phosphoribosyl)-5-amino-4-(N-succinocarboxamide)-imidazole <=> Fumarate + 1-(5'-Phosphoribosyl)-5-amino-4-imidazolecarboxamide (R04559, EC 4.3.2.2). Catalysed by adenylosuccinate lyase: TQ33_1261.
10) 1-(5'-Phosphoribosyl)-5-amino-4-imidazolecarboxamide => 1-(5'-Phosphoribosyl)-5-formamido-4-imidazolecarboxamide. 10-Formyltetrahydrofolate + 1-(5'-Phosphoribosyl)-5-amino-4-imidazolecarboxamide <=> Tetrahydrofolate + 1-(5'-Phosphoribosyl)-5-formamido-4-imidazolecarboxamide (R04560, EC 2.1.2.3). Catalysed by phosphoribosylaminoimidazolecarboxamide formyltransferase / IMP cyclohydrolase: TQ33_2105.
11) 1-(5'-Phosphoribosyl)-5-formamido-4-imidazolecarboxamide <=> IMP. IMP + H2O <=> 1-(5'-Phosphoribosyl)-5-formamido-4-imidazolecarboxamide (R01127, EC 3.5.4.10). Catalysed by phosphoribosylaminoimidazolecarboxamide formyltransferase / IMP cyclohydrolase: TQ33_2105.

## Reaction sequence 5 (genes listed for only part of it)
1) AMP => IMP. Reaction R00181. No gene is listed for this step.
2) IMP => Inosine. IMP + H2O <=> Inosine + Orthophosphate (R01126, EC 3.1.3.5, 3.1.3.-). Catalysed by 5'-nucleotidase: TQ33_0815; 5'/3'-nucleotidase: TQ33_1459; GMP/IMP 5'-nucleotidase: TQ33_0275.
3) From the substrate of step 1: AMP => Adenosine. AMP + H2O <=> Adenosine + Orthophosphate (R00183, EC 3.1.3.5). Catalysed by 5'-nucleotidase: TQ33_0815; 5'/3'-nucleotidase: TQ33_1459.
4) Adenosine => Inosine. Adenosine + H2O <=> Inosine + Ammonia (R01560, EC 3.5.4.4). Catalysed by purine-nucleoside/S-methyl-5'-thioadenosine phosphorylase / adenosine deaminase: TQ33_1228.
5) Inosine <=> Hypoxanthine. Inosine + Orthophosphate <=> Hypoxanthine + alpha-D-Ribose 1-phosphate (R01863, EC 2.4.2.1). Catalysed by purine-nucleoside/S-methyl-5'-thioadenosine phosphorylase / adenosine deaminase: TQ33_1228.
6) Hypoxanthine => Xanthine. Reaction R01768 or R01769. No gene is listed for this step.
7) Xanthine => Urate. Reaction R02103 or R02107. No gene is listed for this step.

## Reaction sequence 6 (genes listed for only part of it)
1) GMP => Guanosine. GMP + H2O <=> Guanosine + Orthophosphate (R01227, EC 3.1.3.5, 3.1.3.-). Catalysed by 5'-nucleotidase: TQ33_0815; 5'/3'-nucleotidase: TQ33_1459; GMP/IMP 5'-nucleotidase: TQ33_0275.
2) Guanosine <=> Guanine. Guanosine + Orthophosphate <=> Guanine + alpha-D-Ribose 1-phosphate (R02147, EC 2.4.2.1). Catalysed by purine-nucleoside/S-methyl-5'-thioadenosine phosphorylase / adenosine deaminase: TQ33_1228.
3) Guanine => Xanthine. Reaction R01676. No gene is listed for this step.
4) Xanthine => Urate. Reaction R02103 or R02107. No gene is listed for this step.

## Further reactions
* D-Ribose 5-phosphate => 5-Phospho-alpha-D-ribose 1-diphosphate. ATP + D-Ribose 5-phosphate <=> AMP + 5-Phospho-alpha-D-ribose 1-diphosphate (R01049, EC 2.7.6.1). Catalysed by ribose-phosphate pyrophosphokinase: TQ33_1761.
* AMP => Adenine. AMP + H2O <=> Adenine + D-Ribose 5-phosphate (R00182, EC 3.2.2.4). Catalysed by pyrimidine/purine-5'-nucleotide nucleosidase: TQ33_1236.
* Hypoxanthine => IMP. IMP + Diphosphate <=> Hypoxanthine + 5-Phospho-alpha-D-ribose 1-diphosphate (R01132, EC 2.4.2.8). Catalysed by hypoxanthine phosphoribosyltransferase: TQ33_1358.
* dAMP <=> dADP. ATP + dAMP <=> ADP + dADP (R01547, EC 2.7.4.3). Catalysed by adenylate kinase: TQ33_1269.
* dAMP <=> Deoxyadenosine. dAMP + H2O <=> Deoxyadenosine + Orthophosphate (R02088, EC 3.1.3.5). Catalysed by 5'-nucleotidase: TQ33_0815; 5'/3'-nucleotidase: TQ33_1459.
* Adenosine <=> Adenine. Adenosine + Orthophosphate <=> Adenine + alpha-D-Ribose 1-phosphate (R01561, EC 2.4.2.1). Catalysed by purine-nucleoside/S-methyl-5'-thioadenosine phosphorylase / adenosine deaminase: TQ33_1228.
* Xanthine => Xanthosine 5'-phosphate. Xanthosine 5'-phosphate + Diphosphate <=> Xanthine + 5-Phospho-alpha-D-ribose 1-diphosphate (R02142, EC 2.4.2.8). Catalysed by hypoxanthine phosphoribosyltransferase: TQ33_1358.
* Xanthosine 5'-phosphate => Xanthosine. Xanthosine 5'-phosphate + H2O <=> Xanthosine + Orthophosphate (R02719, EC 3.1.3.5). Catalysed by 5'-nucleotidase: TQ33_0815; 5'/3'-nucleotidase: TQ33_1459.
* P1,P4-Bis(5'-adenosyl)tetraphosphate => ADP. P1,P4-Bis(5'-adenosyl)tetraphosphate + H2O <=> 2 ADP (R00125, EC 3.6.1.41). Catalysed by bis(5'-nucleosyl)-tetraphosphatase (symmetrical): TQ33_0163.
* ATP => AMP. ATP + H2O <=> AMP + Diphosphate (R00087, EC 3.6.1.9). Catalysed by nucleoside triphosphate diphosphatase: TQ33_1475.
* 3',5'-Cyclic AMP => AMP. 3',5'-Cyclic AMP + H2O <=> AMP (R00191, EC 3.1.4.53). Catalysed by 3',5'-cyclic-AMP phosphodiesterase: TQ33_0527.
* Guanine => GMP. GMP + Diphosphate <=> Guanine + 5-Phospho-alpha-D-ribose 1-diphosphate (R01229, EC 2.4.2.8). Catalysed by hypoxanthine phosphoribosyltransferase: TQ33_1358.
* dGTP => dGMP. dGTP + H2O <=> dGMP + Diphosphate (R01855, EC 3.6.1.-). Catalysed by XTP/dITP diphosphohydrolase: TQ33_2139.
* dGMP <=> Deoxyguanosine. dGMP + H2O <=> Deoxyguanosine + Orthophosphate (R01968, EC 3.1.3.5). Catalysed by 5'-nucleotidase: TQ33_0815; 5'/3'-nucleotidase: TQ33_1459.
* dGMP <=> dGDP. ATP + dGMP <=> ADP + dGDP (R02090, EC 2.7.4.8). Catalysed by guanylate kinase: TQ33_0161.
* N6-Succino-2-amino-2'-deoxyadenylate => dZMP. N6-Succino-2-amino-2'-deoxyadenylate <=> dZMP + Fumarate (R12851, EC 4.3.2.2). Catalysed by adenylosuccinate lyase: TQ33_1261.
* dZMP => dZDP. dZMP + ATP <=> dZDP + ADP (R12852, EC 2.7.4.8). Catalysed by guanylate kinase: TQ33_0161.
* dZDP => dZTP. dZDP + ATP <=> dZTP + ADP (R12853, EC 2.7.4.6). Catalysed by nucleoside-diphosphate kinase: TQ33_1528.
* GTP => GMP. GTP + H2O <=> GMP + Diphosphate (R00426, EC 3.6.1.9). Catalysed by nucleoside triphosphate diphosphatase: TQ33_1475.
* GTP => Guanosine 3'-diphosphate 5'-triphosphate. ATP + GTP <=> AMP + Guanosine 3'-diphosphate 5'-triphosphate (R00429, EC 2.7.6.5). Catalysed by GTP pyrophosphokinase: TQ33_1476; GTP diphosphokinase / guanosine-3',5'-bis(diphosphate) 3'-diphosphatase: TQ33_0159.
* Guanosine 3'-diphosphate 5'-triphosphate <=> Guanosine 3',5'-bis(diphosphate). Guanosine 3'-diphosphate 5'-triphosphate + H2O <=> Guanosine 3',5'-bis(diphosphate) + Orthophosphate (R03409, EC 3.6.1.11, 3.6.1.40). Catalysed by exopolyphosphatase / guanosine-5'-triphosphate,3'-diphosphate pyrophosphatase: TQ33_1440.
* Guanosine 3',5'-bis(diphosphate) <=> GDP. Guanosine 3',5'-bis(diphosphate) + H2O <=> GDP + Diphosphate (R00336, EC 3.1.7.2). Catalysed by GTP diphosphokinase / guanosine-3',5'-bis(diphosphate) 3'-diphosphatase: TQ33_0159.
* IDP <=> ITP. ATP + IDP <=> ADP + ITP (R00722, EC 2.7.4.6). Catalysed by nucleoside-diphosphate kinase: TQ33_1528.
* ITP => IMP. ITP + H2O <=> IMP + Diphosphate (R00720, EC 3.6.1.66). Catalysed by XTP/dITP diphosphohydrolase: TQ33_2139; nucleoside triphosphate diphosphatase: TQ33_1475.
* ADP-ribose => D-Ribose 5-phosphate. ADP-ribose + H2O <=> AMP + D-Ribose 5-phosphate (R01054, EC 3.6.1.13, 3.6.1.-). Catalysed by ADP-ribose diphosphatase: TQ33_0525; ADP compounds hydrolase: TQ33_0276.
* alpha-D-Ribose 1-phosphate <=> D-Ribose 5-phosphate (R01057, EC 5.4.2.2). Catalysed by phosphomannomutase / phosphoglucomutase: TQ33_0374.
* XTP => Xanthosine 5'-phosphate. XTP + H2O <=> Xanthosine 5'-phosphate + Diphosphate (R02720, EC 3.6.1.66). Catalysed by XTP/dITP diphosphohydrolase: TQ33_2139.
* dIDP <=> dITP. ATP + dIDP <=> ADP + dITP (R03530, EC 2.7.4.6). Catalysed by nucleoside-diphosphate kinase: TQ33_1528.
* dITP => 2'-Deoxyinosine 5'-phosphate. dITP + H2O <=> 2'-Deoxyinosine 5'-phosphate + Diphosphate (R03531, EC 3.6.1.66). Catalysed by XTP/dITP diphosphohydrolase: TQ33_2139.
* 3'-AMP => Adenosine. 3'-AMP + H2O <=> Adenosine + Orthophosphate (R01562, EC 3.1.3.6). Catalysed by 5'/3'-nucleotidase: TQ33_1459.
* Guanosine 3'-phosphate => Guanosine. Guanosine 3'-phosphate + H2O <=> Guanosine + Orthophosphate (R02148, EC 3.1.3.6). Catalysed by 5'/3'-nucleotidase: TQ33_1459.
* Sulfate => Adenylyl sulfate. ATP + Sulfate <=> Diphosphate + Adenylyl sulfate (R00529, EC 2.7.7.4). Catalysed by sulfate adenylyltransferase subunit 1: TQ33_1382; sulfate adenylyltransferase subunit 2: TQ33_1383.
* Adenylyl sulfate => 3'-Phosphoadenylyl sulfate. ATP + Adenylyl sulfate <=> ADP + 3'-Phosphoadenylyl sulfate (R00509, EC 2.7.1.25). Catalysed by adenylylsulfate kinase: TQ33_1380.

Name of this pathway: Purine metabolism - Kangiella geojedonensis
KEGG pathway kge00230
Class: Metabolism > Nucleotide metabolism

## Modules complete in this genome
* Adenine ribonucleotide biosynthesis, IMP => ADP,ATP (M00049)
* Guanine ribonucleotide biosynthesis, IMP => GDP,GTP (M00050)
* Deoxyribonucleotide biosynthesis, ADP/GDP/CDP/UDP => dATP/dGTP/dCTP/dUTP (M00053)
* PRPP biosynthesis, ribose-5P => PRPP (M00005)
